Arginine and proline metabolism in Rhinopithecus roxellana
Subsystem of 61622 (GEMsforTrophicLevels), a genome-scale metabolic model of Rhinopithecus roxellana. It holds 99 reactions and 61 genes.

1. HMR_3809, EC 2.1.3.3
   citrulline + H+ + Pi <-> carbamoyl-phosphate + ornithine  (mitochondria)
   Genes: OTC
   Evidence: PMID 12788037, 893420

2. HMR_3807, EC 2.6.1.13
   AKG + ornithine <-> glutamate + L-glutamate 5-semialdehyde  (mitochondria)
   Genes: OAT
   Evidence: PMID 11465067, 3816496, 6819292

3. HMR_3806, EC 1.5.1.12
   glutamate + 2 H+ + NADH <-> H2O + L-glutamate 5-semialdehyde + NAD+  (mitochondria)
   Genes: ALDH4A1
   Evidence: PMID 1286669, 2211729

4. HMR_3820, EC 1.5.1.12
   1-pyrroline-5-carboxylate + H+ + H2O <-> L-glutamate 5-semialdehyde  (mitochondria)
   Genes: ALDH4A1
   Evidence: PMID 1286669, 2211729, 8621661

5. HMR_3895, EC 2.7.2.11
   ATP + glutamate -> ADP + glutamyl-5-phosphate  (mitochondria)
   Genes: ALDH18A1
   Evidence: PMID 10736367, 8761662

6. HMR_3897, EC 1.2.1.41
   glutamyl-5-phosphate + H+ + NADPH -> L-glutamate 5-semialdehyde + NADP+ + Pi  (mitochondria)
   Genes: ALDH18A1
   Evidence: PMID 10736367, 8761662

7. HMR_8416
   acetyl-CoA + glutamate -> CoA + H+ + N-acetyl-L-glutamate  (mitochondria)
   Genes: NAGS

8. HMR_3816, EC 3.5.3.1
   arginine + H2O -> ornithine + urea  (cytosol)
   Genes: ARG2 or ARG1
   Evidence: PMID 12055339, 3583682, 743206, 9144563

9. HMR_4212, EC 4.1.1.17
   H+ + ornithine -> CO2 + putrescine  (cytosol)
   Genes: LOC104669213 or ODC1
   Evidence: PMID 10623504, 15670771, 6853503, 8608396

10. HMR_4075, EC 2.5.1.16
   putrescine + S-adenosylmethioninamine -> 5-methylthioadenosine + H+ + spermidine  (cytosol)
   Genes: ENSRROG00000032792
   Evidence: PMID 2730590, 3109311

11. HMR_5384, EC 2.4.2.28
   5-methylthioadenosine + Pi -> adenine + methylthioribose-1p  (cytosol)
   Genes: MTAP
   Evidence: PMID 1903946, 415762, 5378381, 7732755

12. HMR_4077, EC 2.5.1.16, 2.5.1.22
   S-adenosylmethioninamine + spermidine -> 5-methylthioadenosine + H+ + spermine  (cytosol)
   Genes: SMS or ENSRROG00000032792
   Evidence: PMID 2730590, 3109311

13. HMR_6929, EC 2.3.1.57
   CoA + H+ + N1-acetylspermine <-> acetyl-CoA + spermine  (cytosol)
   Genes: SAT2 or SAT1
   Evidence: PMID 10978316

14. HMR_6938, EC 2.3.1.57
   CoA + H+ + N1-acetylspermidine <-> acetyl-CoA + spermidine  (cytosol)
   Genes: SAT2 or SAT1
   Evidence: PMID 10978316

15. HMR_6940
   CoA + H+ + N8-acetylspermidine <-> acetyl-CoA + spermidine  (cytosol)

16. HMR_6956
   CoA + H+ + N1,N12-diacetylspermine <-> acetyl-CoA + N1-acetylspermine  (cytosol)

17. HMR_6960
   CoA + H+ + N1,N8-diacetylspermidine <-> acetyl-CoA + N1-acetylspermidine  (cytosol)

18. HMR_8603, EC 2.3.1.57
   acetyl-CoA + putrescine -> CoA + H+ + N-acetylputrescine  (cytosol)
   Genes: SAT2 or SAT1

19. HMR_8604, EC 1.4.3.4
   H2O + N-acetylputrescine + O2 -> H+ + H2O2 + N4-acetylaminobutanal + NH3  (cytosol)
   Genes: AOC2 or ENSRROG00000029395 or MAOA or MAOB or AOC1

20. HMR_8605, EC 1.2.1.3
   H2O + N4-acetylaminobutanal + NAD+ -> 4-acetamidobutanoate + 2 H+ + NADH  (cytosol)
   Genes: ALDH1B1 or ALDH2 or ALDH7A1 or ALDH3A2 or ALDH9A1 or LOC104659875

21. HMR_6961, EC 1.5.3.13, 1.5.3.16
   H2O + N1-acetylspermidine + O2 -> acetamidopropanal + H2O2 + putrescine  (cytosol)
   Genes: PAOX or SMOX
   Evidence: PMID 11454677, 9359869

22. HMR_8606, EC 1.4.3.22
   H2O + O2 + putrescine -> 4-aminobutanal + H+ + H2O2 + NH3  (cytosol)
   Genes: AOC2 or AOC1

23. HMR_6958, EC 1.5.3.13, 1.5.3.16
   H2O + N1-acetylspermine + O2 -> acetamidopropanal + H2O2 + spermidine  (cytosol)
   Genes: PAOX or SMOX
   Evidence: PMID 11454677, 9359869

24. HMR_6941, EC 1.4.3.6, 1.4.3.21, 1.4.3.22
   H2O + O2 + spermidine -> H+ + H2O2 + NH3 + spermidine monoaldehyde 1  (cytosol)
   Genes: AOC2 or ENSRROG00000029395 or AOC1
   Evidence: PMID 10047787, 7040832

25. HMR_6947, EC 1.4.3.6, 1.4.3.21, 1.4.3.22
   H2O + O2 + spermidine monoaldehyde 1 -> H+ + H2O2 + NH3 + spermidine dialdehyde  (cytosol)
   Genes: AOC2 or ENSRROG00000029395 or AOC1
   Evidence: PMID 7040832, 10047787

26. HMR_6953, EC 1.2.1.-
   H2O + NAD+ + spermidine monoaldehyde 1 -> 2 H+ + NADH + putreanine  (cytosol)
   Genes: FAR1 or ALDH8A1 or FAR2
   Evidence: PMID 7040832, 10047787

27. HMR_6944, EC 1.4.3.6, 1.4.3.21, 1.4.3.22
   H2O + O2 + spermidine -> H+ + H2O2 + NH3 + spermidine monoaldehyde 2  (cytosol)
   Genes: AOC2 or ENSRROG00000029395 or AOC1
   Evidence: PMID 7040832, 10047787

28. HMR_6950, EC 1.4.3.6, 1.4.3.21, 1.4.3.22
   H2O + O2 + spermidine monoaldehyde 2 -> H+ + H2O2 + NH3 + spermidine dialdehyde  (cytosol)
   Genes: AOC2 or ENSRROG00000029395 or AOC1
   Evidence: PMID 10047787, 7040832

29. HMR_6954, EC 1.2.1.-
   H2O + NAD+ + spermidine monoaldehyde 2 -> 2 H+ + isoputreanine + NADH  (cytosol)
   Genes: FAR1 or ALDH8A1 or FAR2
   Evidence: PMID 7040832, 10047787

30. HMR_6965, EC 2.5.1.46
   dehydrospermidine + H+ + NADH <-> NAD+ + spermidine  (cytosol)
   Genes: DHPS
   Evidence: PMID 9188485

31. HMR_6967, EC 2.5.1.46
   1,3-diaminopropane + deoxyhypusine <-> lysine + spermidine  (cytosol)
   Genes: DHPS
   Evidence: PMID 9188485

32. HMR_6931, EC 1.4.3.6, 1.4.3.21, 1.4.3.22
   H2O + O2 + spermine -> H+ + H2O2 + NH3 + spermine monoaldehyde  (cytosol)
   Genes: AOC2 or ENSRROG00000029395 or AOC1
   Evidence: PMID 7040832, 10047787

33. HMR_6934, EC 1.4.3.6, 1.4.3.21, 1.4.3.22
   H2O + O2 + spermine monoaldehyde -> H+ + H2O2 + NH3 + spermine dialdehyde  (cytosol)
   Genes: AOC2 or ENSRROG00000029395 or AOC1
   Evidence: PMID 10047787, 7040832

34. HMR_6973, EC 1.2.1.-
   2 H+ + NADH + spermic acid 1 <-> H2O + NAD+ + spermine monoaldehyde  (cytosol)
   Genes: FAR1 or ALDH8A1 or FAR2
   Evidence: PMID 10047787, 7040832

35. HMR_8425, EC 3.5.1.14
   H2O + N-acetylornithine <-> acetate + ornithine  (cytosol)
   Genes: ENSRROG00000030452

36. HMR_3832, EC 3.5.3.6
   arginine + H2O -> citrulline + H+ + NH3  (cytosol)

37. HMR_3956, EC 4.2.1.1
   CO2 + H2O -> H+ + HCO3-  (mitochondria)
   Genes: CA5B or CA5A

38. HMR_4073, EC 4.1.1.50
   H+ + SAM -> CO2 + S-adenosylmethioninamine  (cytosol)
   Genes: AMD1 or ENSRROG00000039144
   Evidence: PMID 1764068

39. HMR_4190, EC 1.14.13.39
   arginine + H+ + NADPH + O2 <-> H2O + N-(omega)-hydroxyarginine + NADP+  (cytosol)
   Genes: NOS2 or NOS1 or NOS3
   Evidence: PMID 11125020, 7515853

40. HMR_3993, EC 1.14.13.39
   2 N-(omega)-hydroxyarginine + NADPH + 2 O2 -> 2 citrulline + H+ + 2 H2O + NADP+ + 2 NO  (cytosol)
   Genes: NOS2 or NOS1 or NOS3

41. HMR_4191, EC 4.1.1.19
   arginine + H+ -> agmatine + CO2  (mitochondria)
   Genes: AZIN2
   Evidence: PMID 10800966, 14738999

42. HMR_4424, EC 3.5.3.11
   agmatine + H2O -> putrescine + urea  (mitochondria)
   Genes: AGMAT
   Evidence: PMID 11804860, 14648699

43. L-Ornithine Carboxy-Lyase (Putrescine-Forming), EC 4.1.1.17
   H+ + ornithine -> CO2 + putrescine  (extracellular)
   Genes: LOC104669213 or ODC1
   Evidence: PMID 10623504, 15670771, 6853503, 8608396

44. HMR_4423, EC 1.4.3.10, 1.4.3.6
   H2O + O2 + putrescine -> 4-aminobutanal + H+ + H2O2 + NH3  (extracellular)
   Genes: AOC2 or ENSRROG00000029395 or AOC1
   Evidence: PMID 12072962, 15795708, 17006978, 6403048

45. HMR_4583, EC 2.1.1.2
   creatine + H+ + SAH <-> guanidinoacetate + SAM  (cytosol)
   Genes: GAMT
   Evidence: PMID 11165387, 12969151, 13192118, 15465786, 8547310

46. HMR_6932, EC 1.4.3.6, 1.4.3.21, 1.4.3.22
   H2O + O2 + spermine -> H+ + H2O2 + NH3 + spermine monoaldehyde  (extracellular)
   Genes: AOC2 or ENSRROG00000029395 or AOC1
   Evidence: PMID 7040832, 10047787

47. HMR_6935, EC 1.4.3.6, 1.4.3.21, 1.4.3.22
   H2O + O2 + spermine monoaldehyde -> H+ + H2O2 + NH3 + spermine dialdehyde  (extracellular)
   Genes: AOC2 or ENSRROG00000029395 or AOC1
   Evidence: PMID 10047787, 7040832

48. HMR_6942, EC 1.4.3.6, 1.4.3.21, 1.4.3.22
   H2O + O2 + spermidine -> H+ + H2O2 + NH3 + spermidine monoaldehyde 1  (extracellular)
   Genes: AOC2 or ENSRROG00000029395 or AOC1
   Evidence: PMID 10047787, 7040832

49. HMR_6948, EC 1.4.3.6, 1.4.3.21, 1.4.3.22
   H2O + O2 + spermidine monoaldehyde 1 -> H+ + H2O2 + NH3 + spermidine dialdehyde  (extracellular)
   Genes: AOC2 or ENSRROG00000029395 or AOC1
   Evidence: PMID 7040832, 10047787

50. HMR_6945, EC 1.4.3.6, 1.4.3.21, 1.4.3.22
   H2O + O2 + spermidine -> H+ + H2O2 + NH3 + spermidine monoaldehyde 2  (extracellular)
   Genes: AOC2 or ENSRROG00000029395 or AOC1
   Evidence: PMID 7040832, 10047787

51. HMR_6951, EC 1.4.3.6, 1.4.3.21, 1.4.3.22
   H2O + O2 + spermidine monoaldehyde 2 -> H+ + H2O2 + NH3 + spermidine dialdehyde  (extracellular)
   Genes: AOC2 or ENSRROG00000029395 or AOC1
   Evidence: PMID 10047787, 7040832

52. HMR_6955, EC 2.6.1.82
   1-pyrroline + H2O <-> 4-aminobutanal  (mitochondria)
   Evidence: PMID 7040832, 10047787

53. HMR_4605, EC 1.2.1.3
   4-aminobutanal + H2O + NADP+ -> 4-aminobutyrate + 2 H+ + NADPH  (mitochondria)
   Genes: ALDH1B1 or ALDH2 or ALDH7A1 or ALDH3A2 or ALDH9A1 or LOC104659875
   Evidence: PMID 10467734, 11790142, 4817964, 8155713, 8645224, 8786138

54. HMR_6957
   CoA + H+ + N1,N12-diacetylspermine <-> acetyl-CoA + N1-acetylspermine  (peroxisome)

55. HMR_6930, EC 2.3.1.57
   CoA + H+ + N1-acetylspermine <-> acetyl-CoA + spermine  (peroxisome)
   Genes: SAT2 or SAT1
   Evidence: PMID 10978316

56. HMR_6939, EC 2.3.1.57
   CoA + H+ + N1-acetylspermidine <-> acetyl-CoA + spermidine  (peroxisome)
   Genes: SAT2 or SAT1
   Evidence: PMID 10978316

57. HMR_6943, EC 1.4.3.6, 1.4.3.21, 1.4.3.22
   H2O + O2 + spermidine -> H+ + H2O2 + NH3 + spermidine monoaldehyde 1  (peroxisome)
   Genes: AOC2 or ENSRROG00000029395 or AOC1
   Evidence: PMID 10047787, 7040832

58. HMR_6949, EC 1.4.3.6, 1.4.3.21, 1.4.3.22
   H2O + O2 + spermidine monoaldehyde 1 -> H+ + H2O2 + NH3 + spermidine dialdehyde  (peroxisome)
   Genes: AOC2 or ENSRROG00000029395 or AOC1
   Evidence: PMID 7040832, 10047787

59. HMR_6946, EC 1.4.3.6, 1.4.3.21, 1.4.3.22
   H2O + O2 + spermidine -> H+ + H2O2 + NH3 + spermidine monoaldehyde 2  (peroxisome)
   Genes: AOC2 or ENSRROG00000029395 or AOC1
   Evidence: PMID 7040832, 10047787

60. HMR_6952, EC 1.4.3.6, 1.4.3.21, 1.4.3.22
   H2O + O2 + spermidine monoaldehyde 2 -> H+ + H2O2 + NH3 + spermidine dialdehyde  (peroxisome)
   Genes: AOC2 or ENSRROG00000029395 or AOC1
   Evidence: PMID 10047787, 7040832

61. HMR_6933, EC 1.4.3.6, 1.4.3.21, 1.4.3.22
   H2O + O2 + spermine -> H+ + H2O2 + NH3 + spermine monoaldehyde  (peroxisome)
   Genes: AOC2 or ENSRROG00000029395 or AOC1
   Evidence: PMID 7040832, 10047787

62. HMR_6936, EC 1.4.3.6, 1.4.3.21, 1.4.3.22
   H2O + O2 + spermine monoaldehyde -> H+ + H2O2 + NH3 + spermine dialdehyde  (peroxisome)
   Genes: AOC2 or ENSRROG00000029395 or AOC1
   Evidence: PMID 10047787, 7040832

63. HMR_6959, EC 1.5.3.13, 1.5.3.16
   H2O + N1-acetylspermine + O2 -> acetamidopropanal + H2O2 + spermidine  (peroxisome)
   Genes: PAOX or SMOX
   Evidence: PMID 11454677, 9359869

64. HMR_6963, EC 1.5.3.13, 1.5.3.16
   H2O + N1,N12-diacetylspermine + O2 -> acetamidopropanal + H2O2 + N1-acetylspermidine  (cytosol)
   Genes: PAOX or SMOX
   Evidence: PMID 11454677, 9359869

65. HMR_6964, EC 1.5.3.13, 1.5.3.16
   H2O + N1,N12-diacetylspermine + O2 -> acetamidopropanal + H2O2 + N1-acetylspermidine  (peroxisome)
   Genes: PAOX or SMOX
   Evidence: PMID 11454677, 9359869

66. HMR_6962, EC 1.5.3.13, 1.5.3.16
   H2O + N1-acetylspermidine + O2 -> acetamidopropanal + H2O2 + putrescine  (peroxisome)
   Genes: PAOX or SMOX
   Evidence: PMID 11454677, 9359869

67. HMR_6966, EC 2.5.1.46
   1,3-diaminopropane + 1-pyrroline <-> dehydrospermidine  (cytosol)
   Genes: DHPS
   Evidence: PMID 9188485

68. HMR_8426, EC 3.5.3.1
   arginine + H2O -> ornithine + urea  (mitochondria)
   Genes: ARG2 or ARG1

69. HMR_8427, EC 2.7.3.2
   ADP + creatine-phosphate + H+ <-> ATP + creatine  (mitochondria)
   Genes: CKMT2 or ENSRROG00000039088 or LOC104675001 or CKM

70. HMR_8431
   creatine-phosphate -> creatinine + Pi  (cytosol)

71. HMR_8432, EC 1.5.8.3
   FAD + sarcosine + THF -> 5,10-methylene-THF + FADH2 + glycine  (mitochondria)
   Genes: SARDH

72. HMR_8608, EC 1.4.3.3
   D-proline + O2 -> 1-pyrroline-2-carboxylate + H+ + H2O2  (cytosol)
   Genes: DAO

73. 2, 3-Diketo-5-Methylthio-1-Phosphopentane Degradation Reaction
   2,3-diketo-5-methylthiopentyl-1-phosphate + H2O + O2 -> 4-methylthio-2-oxobutanoic acid + formate + 2 H+ + Pi  (cytosol)
   Evidence: PMID 2543672

74. HMR_8607
   4-methylthio-2-oxobutanoic acid + glutamine + 2 H+ -> glutamate + methionine  (cytosol)

75. D-Proline Oxidase, Perixosomal, EC 1.4.3.3
   O2 + D-proline -> H+ + H2O2 + 1-pyrroline-2-carboxylate  (peroxisome)
   Genes: DAO
   Evidence: PMID 16141519

76. N4-Acetylaminobutanal:NAD+ Oxidoreductase, Mitochondrial, EC 1.5.1.12
   H2O + NAD+ + N4-acetylaminobutanal -> 2 H+ + NADH + 4-acetamidobutanoate  (mitochondria)
   Genes: ALDH1B1 or ALDH2 or ALDH4A1

77. L-Proline, 2-Oxoglutarate:Oxygen Oxidoreductase (4-Hydroxylating), Endoplasmatic Reticulum, EC 1.14.11.2
   O2 + AKG + proline -> CO2 + succinate + trans-4-hydroxy-L-proline  (endoplasmic reticulum)
   Genes: (P4HB and P4HA1) or (P4HB and P4HA2)
   Evidence: PMID 12714038, 2543975, 3034602

78. L-Arginine, NADPH:Oxygen Oxidoreductase (Nitric-Oxide-Forming), EC 1.14.13.39
   arginine + 2 NADPH + 2 O2 -> citrulline + 2 H2O + 2 NADP+ + NO  (cytosol)
   Genes: NOS2 or NOS1 or NOS3
   Evidence: PMID 11125020, 7515853

79. L-Erythro-4-Hydroxyglutamate:2-Oxoglutarate Aminotransferase, EC 2.6.1.1
   AKG + L-erythro-4-hydroxyglutamate -> glutamate + 4-hydroxy-2-oxoglutarate  (cytosol)
   Genes: GOT1
   Evidence: PMID 13948827

80. HMR_3819, EC 1.5.1.12
   1-pyrroline-5-carboxylate + H+ + H2O <-> L-glutamate 5-semialdehyde  (cytosol)
   Genes: ALDH4A1

81. HMR_3833, EC 1.5.1.2
   1-pyrroline-5-carboxylate + 2 H+ + NADPH -> NADP+ + proline  (cytosol)
   Genes: PYCR3 or PYCR1 or LOC104677103 or LEFTY2 or PYCR2
   Evidence: PMID 12514185, 2722838, 3768405, 6250440

82. HMR_4776, EC 1.14.11.2
   AKG + O2 + proline -> CO2 + succinate + trans-4-hydroxy-L-proline  (cytosol)
   Genes: P4HA3 or P4HA2 or P4HA1

83. HMR_4778, EC 1.5.1.2
   NAD+ + trans-4-hydroxy-L-proline -> 2 H+ + L-1-pyrroline-3-hydroxy-5-carboxylate + NADH  (cytosol)
   Genes: PYCR3 or PYCR1 or LOC104677103 or LEFTY2 or PYCR2
   Evidence: PMID 12514185, 3768405, 6250440, 675382

84. HMR_4780, EC 1.5.1.2
   NADP+ + trans-4-hydroxy-L-proline -> 2 H+ + L-1-pyrroline-3-hydroxy-5-carboxylate + NADPH  (cytosol)
   Genes: PYCR3 or PYCR1 or LOC104677103 or LEFTY2 or PYCR2
   Evidence: PMID 12514185, 3768405, 6250440, 675382

85. HMR_8610, EC 1.5.99.8
   FAD + proline -> 1-pyrroline-5-carboxylate + FADH2 + H+  (cytosol)
   Genes: PRODH2

86. HMR_3835, EC 1.5.1.2
   1-pyrroline-5-carboxylate + 2 H+ + NADH -> NAD+ + proline  (cytosol)
   Genes: PYCR3 or PYCR1 or LOC104677103 or LEFTY2 or PYCR2
   Evidence: PMID 12376638, 12514185, 16730026, 3768405, 6250440, 9003320

87. HMR_3837, EC 1.5.1.2
   1-pyrroline-5-carboxylate + 2 H+ + NADH -> NAD+ + proline  (mitochondria)
   Genes: PYCR3 or PYCR1 or LOC104677103 or LEFTY2 or PYCR2

88. HMR_3838, EC 1.5.99.8
   1-pyrroline-5-carboxylate + H+ + ubiquinol <-> proline + ubiquinone  (mitochondria)
   Genes: PRODH or PRODH2
   Evidence: PMID 18506409

89. L-Proline, 2-Oxoglutarate:Oxygen Oxidoreductase (4-Hydroxylating), EC 1.14.11.2
   AKG + O2 + proline -> CO2 + succinate + trans-4-hydroxy-L-proline  (mitochondria)
   Genes: P4HA3 or P4HA2 or P4HA1

90. HMR_4779, EC 1.5.1.2
   NAD+ + trans-4-hydroxy-L-proline -> 2 H+ + L-1-pyrroline-3-hydroxy-5-carboxylate + NADH  (mitochondria)
   Genes: PYCR3 or PYCR1 or LOC104677103 or LEFTY2 or PYCR2
   Evidence: PMID 12514185, 3768405, 6250440, 675382

91. HMR_4784, EC 1.5.1.12
   2 H2O + L-1-pyrroline-3-hydroxy-5-carboxylate + NAD+ -> H+ + L-erythro-4-hydroxyglutamate + NADH  (mitochondria)
   Genes: ALDH4A1
   Evidence: PMID 1286669, 15535970, 2211729

92. HMR_4786, EC 2.6.1.1, 2.6.1.23
   AKG + L-erythro-4-hydroxyglutamate -> 4-hydroxy-2-oxoglutarate + glutamate  (mitochondria)
   Genes: GOT2 or GOT1

93. HMR_8097, EC 1.5.1.12
   2 H+ + L-erythro-4-hydroxyglutamate + NADH <-> H2O + L-4-hydroxyglutamate semialdehyde + NAD+  (mitochondria)
   Genes: ALDH4A1

94. HMR_8096, EC 1.5.1.12
   H+ + H2O + L-1-pyrroline-3-hydroxy-5-carboxylate <-> L-4-hydroxyglutamate semialdehyde  (mitochondria)
   Genes: ALDH4A1

95. HMR_8098, EC 2.6.1.21
   L-erythro-4-hydroxyglutamate + OAA -> 4-hydroxy-2-oxoglutarate + aspartate  (mitochondria)
   Genes: GOT2

96. HMR_4785, EC 1.5.1.12
   2 H2O + L-1-pyrroline-3-hydroxy-5-carboxylate + NADP+ -> H+ + L-erythro-4-hydroxyglutamate + NADPH  (mitochondria)
   Genes: ALDH4A1
   Evidence: PMID 1286669, 2211729

97. HMR_4781, EC 1.5.1.2
   NADP+ + trans-4-hydroxy-L-proline -> 2 H+ + L-1-pyrroline-3-hydroxy-5-carboxylate + NADPH  (mitochondria)
   Genes: PYCR3 or PYCR1 or LOC104677103 or LEFTY2 or PYCR2
   Evidence: PMID 12514185, 3768405, 6250440, 675382

98. HMR_8611, EC 1.5.99.8
   FAD + proline -> 1-pyrroline-5-carboxylate + FADH2 + H+  (mitochondria)
   Genes: PRODH or PRODH2

99. HMR_8609, EC 1.5.1.2
   1-pyrroline-5-carboxylate + 2 H+ + NADPH -> NADP+ + proline  (mitochondria)
   Genes: PYCR3 or PYCR1 or LOC104677103 or LEFTY2 or PYCR2